A KEGG organism pathway
Organism: Nitrospira defluvii (Prokaryotes > Bacteria > Nitrospirota > Nitrospira)
Genes are placed on KEGG's reference pathway by orthology. The organism may not use every step.

## Reactions
- Selenate => Adenylyl selenate. ATP + Selenate <=> Diphosphate + Adenylyl selenate (R04929, EC 2.7.7.4). Catalysed by bifunctional enzyme CysN/CysC: cysNC (NIDE0411); sulfate adenylyltransferase subunit 2: cysD (NIDE0410).
- Selenohomocysteine => L-Selenomethionine. Selenohomocysteine + 5-Methyltetrahydropteroyltri-L-glutamate <=> L-Selenomethionine + Tetrahydropteroyltri-L-glutamate (R09365, EC 2.1.1.13). Catalysed by 5-methyltetrahydrofolate--homocysteine methyltransferase: metH (NIDE1868).
- L-Selenomethionine => Selenomethionyl-tRNA(Met). ATP + L-Selenomethionine + tRNA(Met) <=> AMP + Diphosphate + Selenomethionyl-tRNA(Met) (R04773, EC 6.1.1.10). Catalysed by methionyl-tRNA synthetase: metG (NIDE2927).
- Selenite => Hydrogen selenide. Hydrogen selenide + 3 NADP+ + 3 H2O <=> Selenite + 3 NADPH + 5 H+ (R03596, EC 1.8.1.9). Catalysed by thioredoxin reductase (NADPH): trxB (NIDE1127), NIDE4034.
- Methylselenic acid => Methaneselenol. 2 NADPH + 2 H+ + Methylselenic acid <=> 2 NADP+ + 2 H2O + Methaneselenol (R09372, EC 1.8.1.9). Catalysed by thioredoxin reductase (NADPH): trxB, NIDE4034.

The pathway described above: Selenocompound metabolism - Nitrospira defluvii
KEGG pathway nde00450
Class: Metabolism > Metabolism of other amino acids
